Teichoic acid biosynthesis - Paremcibacter congregatus
KEGG pathway ecog00552
Organism: Paremcibacter congregatus (Prokaryotes > Bacteria > Alphaproteobacteria > Paremcibacter)
Genes are placed on KEGG's reference pathway by orthology. The organism may not use every step.
Class: Metabolism > Glycan biosynthesis and metabolism

## Reactions
* di-trans,poly-cis-Undecaprenyl diphosphate => di-trans,poly-cis-Undecaprenyl phosphate. di-trans,poly-cis-Undecaprenyl diphosphate + H2O <=> di-trans,poly-cis-Undecaprenyl phosphate + Orthophosphate (R05627, EC 3.6.1.27). Catalysed by undecaprenyl-diphosphatase: FIV45_13845.
